# Phytohormone action > abscisic acid > biosynthesis

Organism: Marchantia polymorpha
Source: MapMan bin assignment (PLAZA 5.0)

Phytohormone action > abscisic acid > biosynthesis > zeaxanthin epoxidase (ABA1) (1):
Mapoly0028s0084

Phytohormone action > abscisic acid > biosynthesis > neoxanthin synthase (ABA4) (1):
- Mapoly0134s0007

Phytohormone action > abscisic acid > biosynthesis > neoxanthin biosynthesis cofactor (NXD1) (1):
Mapoly0153s0008

Phytohormone action > abscisic acid > biosynthesis > neoxanthin cleavage protein (2):
- Mapoly0015s0066
- Mapoly0149s0036

Phytohormone action > abscisic acid > biosynthesis > xanthoxin oxidase molybdopterin sulfurase (ABA3) (1):
Mapoly0055s0057

Phytohormone action > abscisic acid > biosynthesis > abscisic aldehyde oxidase (2):
- Mapoly0013s0153
- Mapoly0046s0052

Identifier: 11.1.1
Parent bin: Phytohormone action > abscisic acid
Child terms with annotated genes: Phytohormone action > abscisic acid > biosynthesis > zeaxanthin epoxidase (ABA1) (1); Phytohormone action > abscisic acid > biosynthesis > neoxanthin synthase (ABA4) (1); Phytohormone action > abscisic acid > biosynthesis > neoxanthin biosynthesis cofactor (NXD1) (1); Phytohormone action > abscisic acid > biosynthesis > neoxanthin cleavage protein (2); Phytohormone action > abscisic acid > biosynthesis > xanthoxin oxidase molybdopterin sulfurase (ABA3) (1); Phytohormone action > abscisic acid > biosynthesis > abscisic aldehyde oxidase (2)
